Regulon: PEQU_23142 targets
Species: Phalaenopsis equestris
Database: PlantRegMap

Genes with the motif in their promoter (156):
PEQU_21596, PEQU_25039, PEQU_19290, PEQU_03501, PEQU_27887, PEQU_16103, PEQU_30959, PEQU_35179, PEQU_00381, PEQU_18363, PEQU_15637, PEQU_28410, PEQU_09671, PEQU_31100, PEQU_32003, PEQU_11214, PEQU_31977, PEQU_12548, PEQU_39507, PEQU_11532, PEQU_01397, PEQU_09819, PEQU_14384, PEQU_15995, PEQU_35911,
PEQU_41436, PEQU_18366, PEQU_13935, PEQU_36653, PEQU_37839, PEQU_08519, PEQU_00621, PEQU_30726, PEQU_22859, PEQU_27630, PEQU_01441, PEQU_40129, PEQU_39433, PEQU_27140, PEQU_20939, PEQU_33383, PEQU_42293, PEQU_08509, PEQU_11299, PEQU_26863, PEQU_17535, PEQU_17927, PEQU_18893, PEQU_27855, PEQU_21694,
PEQU_08310, PEQU_24197, PEQU_04582, PEQU_11168, PEQU_24940, PEQU_18349, PEQU_01925, PEQU_33080, PEQU_07926, PEQU_14479, PEQU_05374, PEQU_28350, PEQU_01469, PEQU_06592, PEQU_14717, PEQU_05151, PEQU_06476, PEQU_20943, PEQU_10399, PEQU_15536, PEQU_41277, PEQU_07232, PEQU_02856, PEQU_15898, PEQU_33720,
PEQU_02222, PEQU_00511, PEQU_17143, PEQU_04583, PEQU_00314, PEQU_03762, PEQU_38058, PEQU_12659, PEQU_22979, PEQU_40810, PEQU_38113, PEQU_29784, PEQU_09666, PEQU_13299, PEQU_28107, PEQU_14656, PEQU_11786, PEQU_27311, PEQU_10925, PEQU_03805, PEQU_13074, PEQU_18060, PEQU_27623, PEQU_01296, PEQU_40121,
PEQU_08860, PEQU_14182, PEQU_41458, PEQU_38168, PEQU_12364, PEQU_08764, PEQU_21377, PEQU_23209, PEQU_03221, PEQU_12379, PEQU_00636, PEQU_32395, PEQU_17473, PEQU_39681, PEQU_37033, PEQU_34578, PEQU_25267, PEQU_32396, PEQU_21834, PEQU_08765, PEQU_42206, PEQU_34124, PEQU_08558, PEQU_29629, PEQU_22818,
PEQU_23565, PEQU_08759, PEQU_07178, PEQU_13660, PEQU_11798, PEQU_08583, PEQU_35149, PEQU_30209, PEQU_14858, PEQU_06048, PEQU_10675, PEQU_20942, PEQU_28499, PEQU_41073, PEQU_41017, PEQU_00842, PEQU_06066, PEQU_30653, PEQU_22492, PEQU_18874, PEQU_40622, PEQU_33150, PEQU_39568, PEQU_07934, PEQU_20392,
PEQU_14334, PEQU_30155, PEQU_39965, PEQU_03300, PEQU_30704, PEQU_26716
